EMBL GEMs Fluoribacter dumoffii NY 23: Threonine and Lysine Metabolism
Organism: Fluoribacter dumoffii NY 23
11 reactions and 10 genes.
The model file names no subsystems; reactions are grouped by the subsystem or pathway that their identifiers have in BiGG, VMH, KEGG or MetaCyc, so a group may be only a fragment of its pathway.

- L-Aspartate 4-semialdehyde + NADP+ + Phosphate ⇌ 4-Phospho-L-aspartate + H+ + NADPH in the cytosol. Aspartate-semialdehyde dehydrogenase (EC 1.2.1.11), encoded by KYQ_RS09440 [WP_010652726_1].
- L-Aspartate + ATP ⇌ 4-Phospho-L-aspartate + ADP in the cytosol. Aspartate kinase (EC 2.7.2.4), encoded by KYQ_RS06620 [WP_010653345_1].
- L-Allo-threonine + NADP+ ⇌ L-2-Amino-3-oxobutanoate + H+ + NADPH in the cytosol. L-allo-threonine dehydrogenase (EC 1.1.1.381), encoded by KYQ_RS14615 [WP_010654865_1].
- L-Aspartate 4-semialdehyde + Pyruvate → 2,3-Dihydrodipicolinate + H+ + 2 H2O in the cytosol. Dihydrodipicolinate synthase, encoded by dapA [WP_019349911_1].
- 2,3-Dihydrodipicolinate + H+ + NADPH → NADP+ + 2,3,4,5-Tetrahydrodipicolinate in the cytosol. Dihydrodipicolinate reductase (NADPH) (EC 1.3.1.26), encoded by dapB [WP_010655163_1].
- H2O + Succinyl-CoA + 2,3,4,5-Tetrahydrodipicolinate → CoA + N-Succinyl-2-L-amino-6-oxoheptanedioate in the cytosol. Tetrahydrodipicolinate succinylase (EC 2.3.1.117), encoded by dapD [WP_010653094_1].
- 2-Oxoglutarate + N-Succinyl-LL-2,6-diaminoheptanedioate ⇌ L-Glutamate + N-Succinyl-2-L-amino-6-oxoheptanedioate in the cytosol. Succinyldiaminopimelate transaminase (EC 2.6.1.17), no gene assigned.
- H2O + N-Succinyl-LL-2,6-diaminoheptanedioate → LL-2,6-Diaminoheptanedioate + Succinate in the cytosol. Succinyl-diaminopimelate desuccinylase (EC 3.5.1.18), encoded by dapE [WP_010653093_1] or KYQ_RS02390 [WP_019349600_1].
- LL-2,6-Diaminoheptanedioate ⇌ Meso-2,6-Diaminoheptanedioate in the cytosol. Diaminopimelate epimerase (EC 5.1.1.7), encoded by dapF [WP_010654796_1].
- Meso-2,6-Diaminoheptanedioate + H+ → CO2 + L-Lysine in the cytosol. Diaminopimelate decarboxylase (EC 4.1.1.20), encoded by KYQ_RS06620 [WP_010653345_1].
- H+ + L-Lysine → 1,5-Diaminopentane + CO2 in the cytosol. Lysine decarboxylase (EC 4.1.1.18), encoded by ldcC [WP_019350074_1].

Genes: KYQ_RS09440, KYQ_RS06620, KYQ_RS14615, dapF, dapB, dapA, ldcC, dapE, KYQ_RS02390, dapD